Pathway: Butanoate metabolism - Butyrate-producing bacterium SS3/4
KEGG pathway bprs00650
Organism: Butyrate-producing bacterium SS3/4 (Prokaryotes > Bacteria > Clostridia > unclassified Eubacteriales)
Derived from the reference map by orthology, which does not show that the pathway is active here.
Class: Metabolism > Carbohydrate metabolism

Reactions:
  Acetyl-CoA <=> Acetoacetyl-CoA. 2 Acetyl-CoA <=> CoA + Acetoacetyl-CoA (R00238, EC 2.3.1.9). Catalysed by acetyl-CoA C-acetyltransferase: CK3_17840, CK3_18910.
  (S)-3-Hydroxy-3-methylglutaryl-CoA => Acetoacetate + Acetyl-CoA. (S)-3-Hydroxy-3-methylglutaryl-CoA <=> Acetyl-CoA + Acetoacetate (R01360, EC 4.1.3.4). Catalysed by hydroxymethylglutaryl-CoA lyase: CK3_33760.
  Propan-2-ol <=> Acetone. Propan-2-ol + NAD+ <=> Acetone + NADH + H+ (R10703, EC 1.1.1.-). Catalysed by alcohol dehydrogenase: CK3_35220.
  Pyruvate => Acetyl-CoA. Acetyl-CoA + Formate <=> CoA + Pyruvate (R00212, EC 2.3.1.54). Catalysed by formate C-acetyltransferase: CK3_03040.
  Pyruvate => (S)-2-Acetolactate. (S)-2-Acetolactate + CO2 <=> 2 Pyruvate (R00226, EC 2.2.1.6). Catalysed by acetolactate synthase I/II/III large subunit: CK3_13760, CK3_34530, CK3_34740; acetolactate synthase I/III small subunit: CK3_34540, CK3_34730.
  Pyruvate => Acetyl-CoA. 2 Reduced ferredoxin + Acetyl-CoA + CO2 + 2 H+ <=> 2 Oxidized ferredoxin + Pyruvate + CoA (R01196, EC 1.2.7.1). Catalysed by pyruvate-ferredoxin/flavodoxin oxidoreductase: CK3_28860.
  Butanoyl-CoA => Crotonoyl-CoA. Butanoyl-CoA + FAD <=> FADH2 + Crotonoyl-CoA (R01175, EC 1.3.8.1). Catalysed by butyryl-CoA dehydrogenase: CK3_18870, CK3_30740.
  Crotonoyl-CoA <=> (S)-3-Hydroxybutanoyl-CoA. (S)-3-Hydroxybutanoyl-CoA <=> Crotonoyl-CoA + H2O (R03026, EC 4.2.1.150). Catalysed by short-chain-enoyl-CoA hydratase: CK3_17830, CK3_18900.
  (S)-3-Hydroxybutanoyl-CoA <=> Acetoacetyl-CoA. (S)-3-Hydroxybutanoyl-CoA + NADP+ <=> Acetoacetyl-CoA + NADPH + H+ (R01976, EC 1.1.1.157). Catalysed by 3-hydroxybutyryl-CoA dehydrogenase: CK3_17850, CK3_18890.
  2-Hydroxyglutarate <=> 2-Hydroxyglutaryl-CoA. Acetyl-CoA + 2-Hydroxyglutarate <=> Acetate + 2-Hydroxyglutaryl-CoA (R04000, EC 2.8.3.12). Catalysed by glutaconate CoA-transferase, subunit B: CK3_23930.
  Glutaconyl-1-CoA => Crotonoyl-CoA. Glutaconyl-1-CoA <=> Crotonoyl-CoA + CO2 (R03028, EC 7.2.4.5). Catalysed by glutaconyl-CoA decarboxylase subunit alpha: CK3_23950; carboxybiotin decarboxylase: CK3_10290, CK3_31500; glutaconyl-CoA/methylmalonyl-CoA decarboxylase subunit gamma: CK3_23900, CK3_31510; glutaconyl-CoA/methylmalonyl-CoA decarboxylase subunit delta: CK3_23890, CK3_31520.
